Glycolysis in Roseateles puraquae

Class: Carbohydrate degradation. Proteins placed by automatic annotation (unreviewed entries).

Sub-pathway: D-glyceraldehyde 3-phosphate and glycerone phosphate from D-glucose
Step 2 of 4: glucose-6-phosphate isomerase (EC 5.3.1.9). Genes: pgi (CDO81_06135, A0A254NMK2)
  alpha-D-glucose 6-phosphate = beta-D-fructose 6-phosphate [RHEA:11816]
Step 3 of 4: diphosphate--fructose-6-phosphate 1-phosphotransferase (EC 2.7.1.90). Genes: pfp (CDO81_21290, A0A254N245)
  beta-D-fructose 6-phosphate + diphosphate = beta-D-fructose 1,6-bisphosphate + phosphate + H(+) [RHEA:13613]
Step 3 of 4: 6-phosphofructokinase (EC 2.7.1.11). Genes: pfkA (CDO81_07295, A0A254NDC4)
  beta-D-fructose 6-phosphate + ATP = beta-D-fructose 1,6-bisphosphate + ADP + H(+) [RHEA:16109]
Step 4 of 4: fructose-bisphosphate aldolase (EC 4.1.2.13). Genes: CDO81_22385 (A0A254N0F9)
  beta-D-fructose 1,6-bisphosphate = D-glyceraldehyde 3-phosphate + dihydroxyacetone phosphate [RHEA:14729]

Sub-pathway: D-glyceraldehyde 3-phosphate from glycerone phosphate
Step 1 of 1: triose-phosphate isomerase (EC 5.3.1.1). Genes: tpiA (CDO81_00845, A0A254NAR9)
  D-glyceraldehyde 3-phosphate = dihydroxyacetone phosphate [RHEA:18585]

Sub-pathway: pyruvate from D-glyceraldehyde 3-phosphate
Step 2 of 5: phosphoglycerate kinase (EC 2.7.2.3). Genes: pgk (CDO81_23835, A0A254N142), pgk (CDO81_21170, A0A254N217)
  (2R)-3-phosphoglycerate + ATP = (2R)-3-phospho-glyceroyl phosphate + ADP [RHEA:14801]
Step 3 of 5: phosphoglycerate mutase (2,3-diphosphoglycerate-dependent) (EC 5.4.2.11); phosphoglycerate mutase (2,3-diphosphoglycerate-independent) (EC 5.4.2.12). Genes: gpmA (CDO81_05545, A0A254NE52)
  (2R)-2-phosphoglycerate = (2R)-3-phosphoglycerate [RHEA:15901]
Step 4 of 5: phosphopyruvate hydratase (EC 4.2.1.11). Genes: eno (CDO81_01625, A0A254NE87)
  (2R)-2-phosphoglycerate = phosphoenolpyruvate + H2O [RHEA:10164]
Step 5 of 5: pyruvate kinase (EC 2.7.1.40). Genes: pyk (CDO81_21195, A0A254N239)
  pyruvate + ATP = phosphoenolpyruvate + ADP + H(+) [RHEA:18157]
